Lipoprotein biosynthesis (signal peptide cleavage) in Paraburkholderia graminis C4D1M

Class: Protein modification. Proteins placed by automatic annotation (unreviewed entries).

Other members. Genes: lspA (BgramDRAFT_3538, B1G2F1)
